FAD biosynthesis in Protaetiibacter intestinalis

Class: Cofactor biosynthesis. Proteins placed by automatic annotation (unreviewed entries).

Sub-pathway: FAD from FMN
Step 1 of 1: FAD synthase (EC 2.7.7.2); riboflavin kinase (EC 2.7.1.26). Genes: D7I47_11805 (A0A387BDB1)
  FMN + ATP + H(+) = FAD + diphosphate [RHEA:17237]
  riboflavin + ATP = FMN + ADP + H(+) [RHEA:14357]
